A KEGG organism pathway
Organism: Enterobacter lignolyticus SCF1 (Prokaryotes > Bacteria > Enterobacteria > Pluralibacter)
Projected from a reference pathway through KEGG orthologs, so not all of it need apply to this organism.

Genes
- Entcl_R0003: 16S ribosomal RNA [K01977]
- Entcl_R0024: 16S ribosomal RNA [K01977]
- Entcl_R0073: 16S ribosomal RNA [K01977]
- Entcl_R0084: 16S ribosomal RNA [K01977]
- Entcl_R0093: 16S ribosomal RNA [K01977]
- Entcl_R0104: 16S ribosomal RNA [K01977]
- Entcl_R0108: 16S ribosomal RNA [K01977]
- Entcl_R0005: 23S ribosomal RNA [K01980]
- Entcl_R0026: 23S ribosomal RNA [K01980]
- Entcl_R0070: 23S ribosomal RNA [K01980]
- Entcl_R0082: 23S ribosomal RNA [K01980]
- Entcl_R0090: 23S ribosomal RNA [K01980]
- Entcl_R0101: 23S ribosomal RNA [K01980]
- Entcl_R0106: 23S ribosomal RNA [K01980]
- Entcl_R0006: 5S ribosomal RNA [K01985]
- Entcl_R0008: 5S ribosomal RNA [K01985]
- Entcl_R0027: 5S ribosomal RNA [K01985]
- Entcl_R0069: 5S ribosomal RNA [K01985]
- Entcl_R0081: 5S ribosomal RNA [K01985]
- Entcl_R0089: 5S ribosomal RNA [K01985]
- Entcl_R0100: 5S ribosomal RNA [K01985]
- Entcl_R0105: 5S ribosomal RNA [K01985]
- Entcl_2874: ribosomal protein S1 [K02945]
- Entcl_3568: ribosomal protein S2 [K02967]
- Entcl_0400: ribosomal protein S3 [K02982]
- Entcl_0418: ribosomal protein S4 [K02986]
- Entcl_0411: ribosomal protein S5 [K02988]
- Entcl_3964: ribosomal protein S6 [K02990]
- Entcl_0387: ribosomal protein S7 [K02992]
- Entcl_0408: ribosomal protein S8 [K02994]
- Entcl_0480: ribosomal protein S9 [K02996]
- Entcl_0393: ribosomal protein S10 [K02946]
- Entcl_0417: 30S ribosomal protein S11 [K02948]
- Entcl_0386: ribosomal protein S12 [K02950]
- Entcl_0416: 30S ribosomal protein S13 [K02952]
- Entcl_0407: ribosomal protein S14 [K02954]
- Entcl_0532: ribosomal protein S15 [K02956]
- Entcl_1113: ribosomal protein S16 [K02959]
- Entcl_0403: 30S ribosomal protein S17 [K02961]
- Entcl_3962: ribosomal protein S18 [K02963]
- Entcl_0398: ribosomal protein S19 [K02965]
- Entcl_0698: ribosomal protein S21 [K02970]
- Entcl_4180: ribosomal protein L1 [K02863]
- Entcl_0397: ribosomal protein L2 [K02886]
- Entcl_0394: 50S ribosomal protein L3 [K02906]
- Entcl_0395: ribosomal protein L4/L1e [K02926]
- Entcl_0406: 50S ribosomal protein L5 [K02931]
- Entcl_0409: ribosomal protein L6 [K02933]
- Entcl_3961: ribosomal protein L9 [K02939]
- Entcl_4179: ribosomal protein L10 [K02864]
- Entcl_4181: ribosomal protein L11 [K02867]
- Entcl_0479: ribosomal protein L13 [K02871]
- Entcl_0404: ribosomal protein L14 [K02874]
- Entcl_0413: ribosomal protein L15 [K02876]
- Entcl_0401: ribosomal protein L16 [K02878]
- Entcl_0420: ribosomal protein L17 [K02879]
- Entcl_0410: ribosomal protein L18 [K02881]
- Entcl_1116: ribosomal protein L19 [K02884]
- Entcl_2092: ribosomal protein L20 [K02887]
- Entcl_0399: ribosomal protein L22 [K02890]
- Entcl_0396: Ribosomal protein L25/L23 [K02892]
- Entcl_0405: ribosomal protein L24 [K02895]
- Entcl_1518: Ribosomal protein L25-like protein [K02897]
- Entcl_0511: ribosomal protein L27 [K02899]
- Entcl_0111: ribosomal protein L28 [K02902]
- Entcl_0402: ribosomal protein L29 [K02904]
- Entcl_0412: ribosomal protein L30 [K02907]
- Entcl_3336: ribosomal protein L31 [K02909]
- Entcl_4338: ribosomal protein L31 [K02909]
- Entcl_2704: ribosomal protein L32 [K02911]
- Entcl_0112: ribosomal protein L33 [K02913]
- Entcl_4449: ribosomal protein L34 [K02914]
- Entcl_2091: ribosomal protein L35 [K02916]
- Entcl_0415: ribosomal protein L36 [K02919]
- Entcl_3335: ribosomal protein L36 [K02919]

The pathway described above: Ribosome - Enterobacter lignolyticus SCF1
KEGG pathway esc03010
Class: Genetic Information Processing > Translation
